Butanoate metabolism - Isoptericola halotolerans
KEGG pathway iha00650
Organism: Isoptericola halotolerans (Prokaryotes > Bacteria > Actinomycetota > Isoptericola)
Projected from a reference pathway through KEGG orthologs, so not all of it need apply to this organism.
Only part of this genome's gene assignments is listed here.
Class: Metabolism > Carbohydrate metabolism

[Reactions]
Acetyl-CoA <=> Acetoacetyl-CoA. 2 Acetyl-CoA <=> CoA + Acetoacetyl-CoA (R00238, EC 2.3.1.9). Catalysed by acetyl-CoA C-acetyltransferase: UQW22_17560.
L-Glutamate => 4-Aminobutanoate. L-Glutamate <=> 4-Aminobutanoate + CO2 (R00261, EC 4.1.1.15). Catalysed by glutamate decarboxylase: UQW22_07955, UQW22_10395.
Succinate <=> Fumarate. Quinone + Succinate <=> Hydroquinone + Fumarate (R02164, EC 1.3.5.1). Catalysed by succinate dehydrogenase flavoprotein subunit: sdhA (UQW22_18135); succinate dehydrogenase iron-sulfur subunit: UQW22_18140; succinate dehydrogenase cytochrome b subunit: sdhC (UQW22_18125).
Pyruvate => (S)-2-Acetolactate. (S)-2-Acetolactate + CO2 <=> 2 Pyruvate (R00226, EC 2.2.1.6). Catalysed by acetolactate synthase I/III small subunit: ilvN (UQW22_11700).
